MapMan bin: Vesicle trafficking > Golgi-ER retrograde trafficking > vesicle tethering > COG tethering complex > component COG5
Species: Aegilops tauschii
Database: MapMan bin assignment (PLAZA 5.0)
Identifier: 22.2.3.1.5
Parent bin: Vesicle trafficking > Golgi-ER retrograde trafficking > vesicle tethering > COG tethering complex

Genes assigned to this bin (1):
- AET1Gv20583900
